Organism: Copsychus sechellarum. Proteins placed by automatic annotation (unreviewed entries).

Sub-pathway: thiamine diphosphate from thiamine
Step 1 of 1. Genes: Tpk1 (COPSEC_R06142, A0A851VIL2)
  thiamine + UTP = thiamine diphosphate + UMP + H(+) [RHEA:79423]

Pathway: thiamine diphosphate biosynthesis (cofactor biosynthesis) in Copsychus sechellarum.
